EMBL GEMs Rhodococcus fascians A44A A44a: Nucleotide Metabolism
Organism: Rhodococcus fascians A44A A44a
3 reactions and 3 genes.
The model file names no subsystems; reactions are grouped by the subsystem or pathway that their identifiers have in BiGG, VMH, KEGG or MetaCyc, so a group may be only a fragment of its pathway.

reaction | equation | compartment | EC | gene rule | PMID
ADK2: Adenylate kinase (Inorganic triphosphate) | AMP + Inorganic triphosphate ⇌ ADP + Diphosphate | cytosol | 2.7.4.3 | WP_019663568.1 | -
CTPS1: CTP synthase  NH3 | ATP + Ammonium + UTP → ADP + CTP + 2 H+ + Phosphate | cytosol | 6.3.4.2 | WP_037181132.1 | -
MCSNAH: 5-Methylcytosine aminohydrolase | H+ + H2O + 5-Methylcytosine ⇌ Ammonium + Thymine | cytosol | 3.5.4.1 | WP_020111055.1 | -

Genes: WP_019663568.1, WP_037181132.1, WP_020111055.1